Ether lipid metabolism - Plesiomonas shigelloides
KEGG pathway pshi00565
Organism: Plesiomonas shigelloides (Prokaryotes > Bacteria > Enterobacteria > Plesiomonas)
Derived from the reference map by orthology, which does not show that the pathway is active here.
Only part of this genome's gene assignments is listed here.
Class: Metabolism > Lipid metabolism

## Reactions
* O-1-Alk-1-enyl-2-acyl-sn-glycero-3-phosphoethanolamine => 1-(1-Alkenyl)-sn-glycero-3-phosphoethanolamine. O-1-Alk-1-enyl-2-acyl-sn-glycero-3-phosphoethanolamine + H2O <=> 1-(1-Alkenyl)-sn-glycero-3-phosphoethanolamine + Carboxylate (R07379, EC 3.1.1.4). Catalysed by phospholipase A1/A2: pldA (SAMEA2665130_0142).
* 1-Radyl-2-acyl-sn-glycero-3-phosphocholine => 1-Organyl-2-lyso-sn-glycero-3-phosphocholine. 1-Radyl-2-acyl-sn-glycero-3-phosphocholine + H2O <=> 1-Organyl-2-lyso-sn-glycero-3-phosphocholine + Carboxylate (R07387, EC 3.1.1.4). Catalysed by phospholipase A1/A2: pldA.
